# Steroid degradation - Yersinia pseudotuberculosis IP 31758 (serotype O:1b)
KEGG pathway ypi00984
Organism: Yersinia pseudotuberculosis IP 31758 (serotype O:1b) (Prokaryotes > Bacteria > Enterobacteria > Yersinia)
Derived from the reference map by orthology, which does not show that the pathway is active here.
Class: Metabolism > Xenobiotics biodegradation and metabolism

[Reactions]
- 3-[(3aS,4S,5R,7aS)-5-Hydroxy-7a-methyl-1-oxooctahydro-1H-inden-4-yl]-3-oxopropanoyl-CoA => Acetyl-CoA + (3aS,4S,5R,7aS)-5-Hydroxy-7a-methyl-1-oxooctahydro-1H-indene-4-carboxyl-CoA. 3-[(3aS,4S,5R,7aS)-5-Hydroxy-7a-methyl-1-oxooctahydro-1H-inden-4-yl]-3-oxopropanoyl-CoA + CoA <=> (3aS,4S,5R,7aS)-5-Hydroxy-7a-methyl-1-oxooctahydro-1H-indene-4-carboxyl-CoA + Acetyl-CoA (R13479, EC 2.3.1.16). Catalysed by acetyl-CoA acyltransferase: fadA (YpsIP31758_0282), fadI (YpsIP31758_1399).
- 9-Carboxy-6-methyl-3,7-dioxononanoyl-CoA => Acetyl-CoA + 7-Carboxy-4-methyl-5-oxoheptanoyl-CoA. 9-Carboxy-6-methyl-3,7-dioxononanoyl-CoA + CoA <=> 7-Carboxy-4-methyl-5-oxoheptanoyl-CoA + Acetyl-CoA (R13483, EC 2.3.1.16). Catalysed by acetyl-CoA acyltransferase: fadA, fadI.
- 3,24-Dioxocholest-4-en-26-oyl-CoA => Propanoyl-CoA + 3-Oxochol-4-en-24-oyl-CoA. 3,24-Dioxocholest-4-en-26-oyl-CoA + CoA <=> 3-Oxochol-4-en-24-oyl-CoA + Propanoyl-CoA (R13467, EC 2.3.1.16). Catalysed by acetyl-CoA acyltransferase: fadA, fadI.
- 3,22-Dioxochol-4-en-24-oyl-CoA => Acetyl-CoA + 3-Oxopregnene-20-carboxyl-CoA. 3,22-Dioxochol-4-en-24-oyl-CoA + CoA <=> 3-Oxopregnene-20-carboxyl-CoA + Acetyl-CoA (R13471, EC 2.3.1.16). Catalysed by acetyl-CoA acyltransferase: fadA, fadI.
